Organism: Rotaria magnacalcarata. Proteins placed by automatic annotation (unreviewed entries).

Member: glycogen(starch) synthase (EC 2.4.1.11). Genes: OVN521_LOCUS5421 (A0A819DF49), OVN521_LOCUS14592 (A0A819N7V4), OVN521_LOCUS28113 (A0A820DL43), OVN521_LOCUS32949 (A0A820L3Y8)
  [(1->4)-alpha-D-glucosyl](n) + UDP-alpha-D-glucose = [(1->4)-alpha-D-glucosyl](n+1) + UDP + H(+) [RHEA:18549]
Member: UTP--glucose-1-phosphate uridylyltransferase (EC 2.7.7.9). Genes: OVN521_LOCUS8303 (A0A819APA3)
  alpha-D-glucose 1-phosphate + UTP + H(+) = UDP-alpha-D-glucose + diphosphate [RHEA:19889]

Pathway: glycogen biosynthesis (glycan biosynthesis) in Rotaria magnacalcarata.
